L-leucine biosynthesis in Roseisalinus antarcticus

Class: Amino-acid biosynthesis. Proteins placed by automatic annotation (unreviewed entries).

Sub-pathway: L-leucine from 3-methyl-2-oxobutanoate
Step 1 of 4: 2-isopropylmalate synthase (EC 2.3.3.13). Genes: leuA_2 (ROA7023_04019, A0A1Y5TX87)
  3-methyl-2-oxobutanoate + acetyl-CoA + H2O = (2S)-2-isopropylmalate + CoA + H(+) [RHEA:21524]
Step 2 of 4: 3-isopropylmalate dehydratase (EC 4.2.1.33). Genes: leuC_1 (ROA7023_00788, A0A1Y5RU65), leuD_1 (ROA7023_00789, A0A1Y5RYM8), leuD_2 (ROA7023_02702, A0A1Y5T9G6), leuC_2 (ROA7023_02701, A0A1Y5T9W4)
  (2R,3S)-3-isopropylmalate = (2S)-2-isopropylmalate [RHEA:32287]
Step 3 of 4: 3-isopropylmalate dehydrogenase (EC 1.1.1.85). Genes: leuB (ROA7023_02707, A0A1Y5TEX4)
  (2R,3S)-3-isopropylmalate + NAD(+) = 4-methyl-2-oxopentanoate + CO2 + NADH [RHEA:32271]
Step 4 of 4: branched-chain-amino-acid transaminase (EC 2.6.1.42). Genes: ilvE_2 (ROA7023_01190, A0A1Y5S5S2)
  L-leucine + 2-oxoglutarate = 4-methyl-2-oxopentanoate + L-glutamate [RHEA:18321]
  L-valine + 2-oxoglutarate = 3-methyl-2-oxobutanoate + L-glutamate [RHEA:24813]
  L-isoleucine + 2-oxoglutarate = (S)-3-methyl-2-oxopentanoate + L-glutamate [RHEA:24801]
